Mannan Metabolism in Flavobacterium rivuli WB 3 3 2 DSM 21788
Subsystem of EMBL GEMs Flavobacterium rivuli WB 3 3 2 DSM 21788, a genome-scale metabolic model of Flavobacterium rivuli WB 3 3 2 DSM 21788. It holds 3 reactions and 1 gene.
The model file names no subsystems; reactions are grouped by the subsystem or pathway that their identifiers have in BiGG, VMH, KEGG or MetaCyc, so a group may be only a fragment of its pathway.

1. Mannase
   H2O + Mannotetraose -> D-Mannose + Mannotriose (beta-1,4)  (cytosol)
   Genes: WP_020214292.1

2. Mannase
   H2O + Mannotriose (beta-1,4) -> D-Mannose + Mannobiose (beta-1,4)  (cytosol)
   Genes: WP_020214292.1

3. Mannase
   H2O + Mannobiose (beta-1,4) -> 2 D-Mannose  (cytosol)
   Genes: WP_020214292.1